UDP-alpha-D-glucuronate biosynthesis in Ectocarpus siliculosus

Class: Nucleotide-sugar biosynthesis. Proteins placed by automatic annotation (unreviewed entries).

Sub-pathway: UDP-alpha-D-glucuronate from UDP-alpha-D-glucose
Step 1 of 1: UDP-glucose 6-dehydrogenase (EC 1.1.1.22). Genes: UGD (Esi_0101_0043, D7FGR7)
  UDP-alpha-D-glucose + 2 NAD(+) + H2O = UDP-alpha-D-glucuronate + 2 NADH + 3 H(+) [RHEA:23596]
